A KEGG organism pathway
Organism: Microbacterium oleivorans (Prokaryotes > Bacteria > Actinomycetota > Microbacterium)
The steps and any description are KEGG's general ones. This genome's genes are matched to them by orthology.

Reactions:
4-Methylbenzyl alcohol => p-Tolualdehyde. 4-Methylbenzyl alcohol + NAD+ <=> p-Tolualdehyde + NADH + H+ (R05282, EC 1.1.1.90). Catalysed by aryl-alcohol dehydrogenase: xylB_1 (BWL13_00306).
2-Methylbenzyl alcohol => 2-Methylbenzaldehyde. 2-Methylbenzyl alcohol + NAD+ <=> 2-Methylbenzaldehyde + NADH + H+ (R05348, EC 1.1.1.90). Catalysed by aryl-alcohol dehydrogenase: xylB_1.
3-Methylbenzyl alcohol => 3-Methylbenzaldehyde. 3-Methylbenzyl alcohol + NAD+ <=> 3-Methylbenzaldehyde + NADH + H+ (R05347, EC 1.1.1.90). Catalysed by aryl-alcohol dehydrogenase: xylB_1.
4-Methylcatechol => 2-Hydroxy-5-methyl-cis,cis-muconic semialdehyde. 4-Methylcatechol + Oxygen <=> 2-Hydroxy-5-methyl-cis,cis-muconic semialdehyde (R05295, EC 1.13.11.2). Catalysed by catechol 2,3-dioxygenase: catE (BWL13_00121).
2,3-Dihydroxytoluene => 2-Hydroxy-6-keto-2,4-heptadienoate. 2,3-Dihydroxytoluene + Oxygen <=> 2-Hydroxy-6-keto-2,4-heptadienoate (R04089, EC 1.13.11.2). Catalysed by catechol 2,3-dioxygenase: catE.

This pathway is Xylene degradation - Microbacterium oleivorans.
KEGG pathway moo00622
Class: Metabolism > Xenobiotics biodegradation and metabolism
